Lysine degradation - Eurypyga helias (sunbittern)
KEGG pathway ehs00310
Organism: Eurypyga helias (sunbittern) (Eukaryotes > Animals > Birds > other Neoaves)
Projected from a reference pathway through KEGG orthologs, so not all of it need apply to this organism.
Class: Metabolism > Amino acid metabolism

Lysine degradation, lysine => saccharopine => acetoacetyl-CoA (module M00032, partly present)
1. L-Lysine => N6-(L-1,3-Dicarboxypropyl)-L-lysine. N6-(L-1,3-Dicarboxypropyl)-L-lysine + NADP+ + H2O <=> L-Lysine + 2-Oxoglutarate + NADPH + H+ (R00716, EC 1.5.1.8). Catalysed by alpha-aminoadipic semialdehyde synthase: AASS (104513185).
2. N6-(L-1,3-Dicarboxypropyl)-L-lysine <=> L-2-Aminoadipate 6-semialdehyde. N6-(L-1,3-Dicarboxypropyl)-L-lysine + NAD+ + H2O <=> L-Glutamate + L-2-Aminoadipate 6-semialdehyde + NADH + H+ (R02313, EC 1.5.1.9). Catalysed by alpha-aminoadipic semialdehyde synthase: AASS.
3. L-2-Aminoadipate 6-semialdehyde => L-2-Aminoadipate. L-2-Aminoadipate 6-semialdehyde + NAD+ + H2O <=> L-2-Aminoadipate + NADH + H+ (R03102, EC 1.2.1.31). Catalysed by aldehyde dehydrogenase family 7 member A1: ALDH7A1 (104508085). Alternatively: L-2-Aminoadipate 6-semialdehyde + NADP+ + H2O <=> L-2-Aminoadipate + NADPH + H+ (R03103, EC 1.2.1.31). Catalysed by aldehyde dehydrogenase family 7 member A1: ALDH7A1.
4. L-2-Aminoadipate <=> 2-Oxoadipate. L-2-Aminoadipate + 2-Oxoglutarate <=> 2-Oxoadipate + L-Glutamate (R01939, EC 2.6.1.39). Catalysed by kynurenine/2-aminoadipate aminotransferase: AADAT (104509476).
5. 2-Oxoadipate + Enzyme N6-(lipoyl)lysine => [Dihydrolipoyllysine-residue succinyltransferase] S-glutaryldihydrolipoyllysine. 2-Oxoadipate + Enzyme N6-(lipoyl)lysine <=> [Dihydrolipoyllysine-residue succinyltransferase] S-glutaryldihydrolipoyllysine + CO2 (R01940, EC 1.2.4.-). Catalysed by 2-oxoadipate dehydrogenase E1 component: DHTKD1 (104503355). Alternatively: 2-Oxoadipate + Thiamin diphosphate <=> 4-Carboxy-1-hydroxybutyryl-ThPP + CO2 (R13166, EC 1.2.4.-). Catalysed by 2-oxoadipate dehydrogenase E1 component: DHTKD1. Then: 4-Carboxy-1-hydroxybutyryl-ThPP + Enzyme N6-(lipoyl)lysine <=> [Dihydrolipoyllysine-residue succinyltransferase] S-glutaryldihydrolipoyllysine + Thiamin diphosphate (R13167, EC 1.2.4.-). Catalysed by 2-oxoadipate dehydrogenase E1 component: DHTKD1.
6. [Dihydrolipoyllysine-residue succinyltransferase] S-glutaryldihydrolipoyllysine => Glutaryl-CoA. Glutaryl-CoA + Enzyme N6-(dihydrolipoyl)lysine <=> CoA + [Dihydrolipoyllysine-residue succinyltransferase] S-glutaryldihydrolipoyllysine (R02571, EC 2.3.1.61). Catalysed by 2-oxoglutarate dehydrogenase E2 component (dihydrolipoamide succinyltransferase): DLST (104517170).
- Alternative to steps 5-6: 2-Oxoadipate => Glutaryl-CoA. 2-Oxoadipate + CoA + NAD+ <=> Glutaryl-CoA + CO2 + NADH + H+ (R01933, EC 1.2.1.-). Catalysed by dihydrolipoyl dehydrogenase: DLD (104513454); 2-oxoglutarate dehydrogenase E2 component (dihydrolipoamide succinyltransferase): DLST; 2-oxoadipate dehydrogenase E1 component: DHTKD1.
7. New starting compound: Enzyme N6-(dihydrolipoyl)lysine => Enzyme N6-(lipoyl)lysine. Enzyme N6-(dihydrolipoyl)lysine + NAD+ <=> Enzyme N6-(lipoyl)lysine + NADH + H+ (R07618, EC 1.8.1.4). Catalysed by dihydrolipoyl dehydrogenase: DLD.
8. From the product of step 6: Glutaryl-CoA => Crotonoyl-CoA. Reaction R02488. No gene is listed for this step.
9. Crotonoyl-CoA => (S)-3-Hydroxybutanoyl-CoA. (S)-3-Hydroxybutanoyl-CoA <=> Crotonoyl-CoA + H2O (R03026, EC 4.2.1.17). Catalysed by enoyl-CoA hydratase / 3-hydroxyacyl-CoA dehydrogenase / 3,2-trans-enoyl-CoA isomerase: EHHADH (104515039).
10. (S)-3-Hydroxybutanoyl-CoA <=> Acetoacetyl-CoA. (S)-3-Hydroxybutanoyl-CoA + NAD+ <=> Acetoacetyl-CoA + NADH + H+ (R01975, EC 1.1.1.35). Catalysed by 3-hydroxyacyl-CoA dehydrogenase: HADH (104513139); enoyl-CoA hydratase / 3-hydroxyacyl-CoA dehydrogenase / 3,2-trans-enoyl-CoA isomerase: EHHADH.

Further reactions
- Acetoacetyl-CoA => Acetyl-CoA. 2 Acetyl-CoA <=> CoA + Acetoacetyl-CoA (R00238, EC 2.3.1.9). Catalysed by acetyl-CoA C-acetyltransferase: ACAT2 (104503398), ACAT1 (104508317).
- Protein lysine => Procollagen 5-hydroxy-L-lysine. Protein lysine + 2-Oxoglutarate + Oxygen <=> Procollagen 5-hydroxy-L-lysine + Succinate + CO2 (R03376, EC 1.14.11.4). Catalysed by procollagen-lysine,2-oxoglutarate 5-dioxygenase 1: PLOD1 (104503342); procollagen-lysine,2-oxoglutarate 5-dioxygenase 2: PLOD2 (104516294).
- Procollagen 5-hydroxy-L-lysine => 5-(D-Galactosyloxy)-L-lysine-procollagen. UDP-alpha-D-galactose + Procollagen 5-hydroxy-L-lysine <=> UDP + 5-(D-Galactosyloxy)-L-lysine-procollagen (R03380, EC 2.4.1.50). Catalysed by collagen beta-1,O-galactosyltransferase: 104506513.
- L-Hydroxylysine => 5-Phosphooxy-L-lysine. GTP + L-Hydroxylysine <=> GDP + 5-Phosphooxy-L-lysine (R03378, EC 2.7.1.81). Catalysed by hydroxylysine kinase: HYKK (104502631).
- 5-Phosphooxy-L-lysine => L-2-Aminoadipate 6-semialdehyde. 5-Phosphooxy-L-lysine + H2O <=> L-2-Aminoadipate 6-semialdehyde + Ammonia + Orthophosphate (R10270, EC 4.2.3.134). Catalysed by 5-phosphonooxy-L-lysine phospho-lyase: PHYKPL (104504286).
- Protein lysine => Protein N6-methyl-L-lysine. Protein lysine + S-Adenosyl-L-methionine <=> Protein N6-methyl-L-lysine + S-Adenosyl-L-homocysteine (R03875, EC 2.1.1.354, 2.1.1.355, 2.1.1.356, 2.1.1.357, 2.1.1.359, 2.1.1.360, 2.1.1.361, 2.1.1.364, 2.1.1.367, 2.1.1.370, 2.1.1.371, 2.1.1.60). Catalysed by [histone H3]-lysine9 N-methyltransferase (ecotropic virus integration site 1 protein): MECOM (104506195); [histone H3]-lysine4 N-trimethyltransferase ASH1L: ASH1L (104504530); [histone H3]-lysine4 N-trimethyltransferase MLL3: KMT2C (104516448); [histone H3]-lysine4 N-trimethyltransferase MLL5: KMT2E (104505919); [histone H3]-lysine9 N-trimethyltransferase SUV39H: SUV39H2 (104504052); [histone H3]-lysine9 N-trimethyltransferase EHMT: EHMT1 (104509851); [histone H3]-lysine4 N-trimethyltransferase SETD1: SETD1B (104509211); [histone H3]-lysine36 N-trimethyltransferase: SETD2 (104510412); [histone H3]-lysine36 N-dimethyltransferase NSD2: NSD2 (104515471); [histone H3]-lysine4 N-dimethyltransferase / [histone H3]-lysine27 N-dimethyltransferase: NSD3 (104510940); [histone H3]-lysine4/36 N-trimethyltransferase SMYD: SMYD1 (104506440), 104506506; [histone H3]-lysine79 N-trimethyltransferase: DOT1L (104508566); [histone H4]-lysine20 N-methyltransferase SETD8: KMT5A (104502556); [histone H3]-lysine27 N-trimethyltransferase EZH2: EZH2 (104508378); [histone H3]-lysine4 N-methyltransferase: SETD7 (104506793); [histone H3]-lysine9 N-trimethyltransferase PRDM2: PRDM2 (104516747); [histone H3]-lysine36 N-dimethyltransferase SETMAR: 104512428; [histone H3]-lysine36 N-dimethyltransferase NSD1: 104514387; [histone H3]-lysine9 N-trimethyltransferase SETDB2: SETDB2 (104505639); calmodulin-lysine N-methyltransferase: CAMKMT (104510358); [histone H4]-lysine20 N-methyltransferase PRDM6: 104513170; [histone H3]-lysine9 N-methyltransferase: PRDM16 (104506988).
- Protein N6-methyl-L-lysine => Protein N6,N6-dimethyl-L-lysine. S-Adenosyl-L-methionine + Protein N6-methyl-L-lysine <=> S-Adenosyl-L-homocysteine + Protein N6,N6-dimethyl-L-lysine (R04866, EC 2.1.1.354, 2.1.1.355, 2.1.1.356, 2.1.1.357, 2.1.1.359, 2.1.1.360, 2.1.1.362, 2.1.1.370, 2.1.1.371, 2.1.1.60). Catalysed by [histone H3]-lysine4 N-trimethyltransferase ASH1L: ASH1L; [histone H3]-lysine4 N-trimethyltransferase MLL3: KMT2C; [histone H3]-lysine4 N-trimethyltransferase MLL5: KMT2E; [histone H3]-lysine9 N-trimethyltransferase SUV39H: SUV39H2; [histone H3]-lysine9 N-trimethyltransferase EHMT: EHMT1; [histone H3]-lysine4 N-trimethyltransferase SETD1: SETD1B; [histone H3]-lysine36 N-trimethyltransferase: SETD2; [histone H3]-lysine36 N-dimethyltransferase NSD2: NSD2; [histone H3]-lysine4 N-dimethyltransferase / [histone H3]-lysine27 N-dimethyltransferase: NSD3; [histone H3]-lysine4/36 N-trimethyltransferase SMYD: SMYD1, 104506506; [histone H3]-lysine79 N-trimethyltransferase: DOT1L; [histone H4]-N-methyl-L-lysine20 N-methyltransferase: KMT5B (104514178); [histone H3]-lysine27 N-trimethyltransferase EZH2: EZH2; [histone H3]-lysine9 N-trimethyltransferase PRDM2: PRDM2; [histone H3]-lysine36 N-dimethyltransferase SETMAR: 104512428; [histone H3]-lysine36 N-dimethyltransferase NSD1: 104514387; [histone H3]-lysine9 N-trimethyltransferase SETDB2: SETDB2; calmodulin-lysine N-methyltransferase: CAMKMT.
- Protein N6,N6-dimethyl-L-lysine => Protein N6,N6,N6-trimethyl-L-lysine. S-Adenosyl-L-methionine + Protein N6,N6-dimethyl-L-lysine <=> S-Adenosyl-L-homocysteine + Protein N6,N6,N6-trimethyl-L-lysine (R04867, EC 2.1.1.354, 2.1.1.355, 2.1.1.356, 2.1.1.359, 2.1.1.360, 2.1.1.366, 2.1.1.60). Catalysed by [histone H3]-lysine4 N-trimethyltransferase ASH1L: ASH1L; [histone H3]-lysine4 N-trimethyltransferase MLL3: KMT2C; [histone H3]-lysine4 N-trimethyltransferase MLL5: KMT2E; [histone H3]-lysine9 N-trimethyltransferase SUV39H: SUV39H2; [histone H3]-lysine9 N-trimethyltransferase EHMT: EHMT1; [histone H3]-N6,N6-dimethyl-lysine9 N-methyltransferase: SETDB1 (104509218); [histone H3]-lysine4 N-trimethyltransferase SETD1: SETD1B; [histone H3]-lysine36 N-trimethyltransferase: SETD2; [histone H3]-lysine36 N-dimethyltransferase NSD2: NSD2; [histone H3]-lysine4 N-dimethyltransferase / [histone H3]-lysine27 N-dimethyltransferase: NSD3; [histone H3]-lysine4/36 N-trimethyltransferase SMYD: SMYD1, 104506506; [histone H3]-lysine79 N-trimethyltransferase: DOT1L; [histone H3]-lysine27 N-trimethyltransferase EZH2: EZH2; [histone H3]-lysine9 N-trimethyltransferase PRDM2: PRDM2; [histone H3]-lysine36 N-dimethyltransferase NSD1: 104514387; [histone H3]-lysine9 N-trimethyltransferase SETDB2: SETDB2; calmodulin-lysine N-methyltransferase: CAMKMT.
- N6,N6,N6-Trimethyl-L-lysine => (3S)-3-Hydroxy-N6,N6,N6-trimethyl-L-lysine. N6,N6,N6-Trimethyl-L-lysine + 2-Oxoglutarate + Oxygen <=> (3S)-3-Hydroxy-N6,N6,N6-trimethyl-L-lysine + Succinate + CO2 (R03451, EC 1.14.11.8). Catalysed by trimethyllysine dioxygenase: TMLHE (104513751).
- 4-Trimethylammoniobutanal => 4-Trimethylammoniobutanoate. 4-Trimethylammoniobutanal + NAD+ + H2O <=> 4-Trimethylammoniobutanoate + NADH + H+ (R03283, EC 1.2.1.3, 1.2.1.47). Catalysed by aldehyde dehydrogenase (NAD+): ALDH2 (104503603); aldehyde dehydrogenase family 9 member A1: ALDH9A1 (104504155); aldehyde dehydrogenase family 7 member A1: ALDH7A1.
- 4-Trimethylammoniobutanoate => Carnitine. 4-Trimethylammoniobutanoate + 2-Oxoglutarate + Oxygen <=> Carnitine + Succinate + CO2 (R02397, EC 1.14.11.1). Catalysed by gamma-butyrobetaine dioxygenase: BBOX1 (104506166).
